Organism: Salvia bowleyana
Source: MapMan bin assignment (PLAZA 5.0)

Genes assigned to this bin (4):
SalBow1G7304, SalBow5G3190, SalBow5G4213, SalBow5G5535

MapMan bin: RNA processing > RNA modification > acetylation > tRNA/rRNA cytidine acetyltransferase
Identifier: 16.5.9.1
Parent bin: RNA processing > RNA modification > acetylation
